Organism: Xanthobacter versatilis. Proteins placed by automatic annotation (unreviewed entries).

Other members. Genes: Xaut_3290 (A7IKH6)

Pathway: urate degradation (purine metabolism) in Xanthobacter versatilis.
